Pathway: Methane metabolism - Maridesulfovibrio salexigens
KEGG pathway dsa00680
Organism: Maridesulfovibrio salexigens (Prokaryotes > Bacteria > Thermodesulfobacteriota > Maridesulfovibrio)
Projected from a reference pathway through KEGG orthologs, so not all of it need apply to this organism.
Class: Metabolism > Energy metabolism

Methane is metabolized principally by methanotrophs and methanogens in the global carbon cycle. Methanotrophs consume methane as the only source of carbon, while methanogens produce methane as a metabolic byproduct. Methylotrophs, which are microorganisms that can obtain energy for growth by oxidizing one-carbon compounds, such as methanol and methane, are situated between methanotrophs and methanogens. Methanogens can obtain energy for growth by converting a limited number of substrates to methane under anaerobic conditions. Three types of methanogenic pathways are known: CO2 to methane, methanol to methane, and acetate to methane. Methanogens use 2-mercaptoethanesulfonate (CoM; coenzyme M) as the terminal methyl carrier in methanogenesis and have four enzymes for CoM biosynthesis. Coenzyme B-Coenzyme M heterodisulfide reductase (Hdr), requiring for the final reaction steps of methanogenic pathway, is divided into two types: cytoplasmic HdrABC in most methanogens and membrane-bound HdrED in Methanosarcina species. In methanotrophs and methyltrophs methane is oxidized to form formaldehyde, which is at the diverging point for further oxidation to CO2 for energy source and assimilation for biosynthesis. There are three pathways that convert formaldehyde to C2 or C3 compounds: serine pathway, ribulose monophosphate pathway, and xylulose monophosphate pathway. The first two pathways are found in prokaryotes and the third is found in yeast. As a special case of methylotrophs, various amines can be used as carbon sources in trimethylamine metabolism.

## Formaldehyde assimilation, xylulose monophosphate pathway (module M00344, partly present)
1) Formaldehyde => Glycerone. Reaction R01440. No gene is listed for this step.
2) Glycerone => Glycerone phosphate. Reaction R01011. No gene is listed for this step.
3) Glycerone phosphate <=> D-Fructose 1,6-bisphosphate. D-Fructose 1,6-bisphosphate <=> Glycerone phosphate + D-Glyceraldehyde 3-phosphate (R01068, EC 4.1.2.13). Catalysed by fructose-bisphosphate aldolase, class II: Desal_1911; fructose-bisphosphate aldolase, class I: Desal_3250; fructose-bisphosphate aldolase / 2-amino-3,7-dideoxy-D-threo-hept-6-ulosonate synthase: Desal_3065.
4) D-Fructose 1,6-bisphosphate => D-Fructose 6-phosphate. D-Fructose 1,6-bisphosphate + H2O <=> D-Fructose 6-phosphate + Orthophosphate (R00762, EC 3.1.3.11). Catalysed by fructose-1,6-bisphosphatase II: Desal_3575; fructose-1,6-bisphosphatase I: Desal_1815.

## Further reactions
Glycine => L-Serine. 5,10-Methylenetetrahydrofolate + Glycine + H2O <=> Tetrahydrofolate + L-Serine (R00945, EC 2.1.2.1). Catalysed by glycine hydroxymethyltransferase: Desal_0657, Desal_1305.
Hydroxypyruvate => D-Glycerate. D-Glycerate + NAD+ <=> Hydroxypyruvate + NADH + H+ (R01388, EC 1.1.1.29). Catalysed by glycerate dehydrogenase: Desal_2628.
D-Glycerate => 2-Phospho-D-glycerate. D-Glycerate + ATP <=> 2-Phospho-D-glycerate + ADP (R08572, EC 2.7.1.165). Catalysed by glycerate 2-kinase: Desal_0037.
2-Phospho-D-glycerate <=> Phosphoenolpyruvate. 2-Phospho-D-glycerate <=> Phosphoenolpyruvate + H2O (R00658, EC 4.2.1.11). Catalysed by enolase 1/2/3: Desal_3426.
CO2 => Formylmethanofuran. Formylmethanofuran + 2 Oxidized ferredoxin + H2O <=> Methanofuran + 2 Reduced ferredoxin + CO2 + 2 H+ (R03015, EC 1.2.7.12). Catalysed by formylmethanofuran dehydrogenase subunit E: Desal_0072, Desal_0380, Desal_2666.
Coenzyme M 7-mercaptoheptanoylthreonine-phosphate heterodisulfide => Coenzyme B + Coenzyme M. Coenzyme B + Coenzyme M + 2 Oxidized ferredoxin <=> Coenzyme M 7-mercaptoheptanoylthreonine-phosphate heterodisulfide + 2 Reduced ferredoxin + 2 H+ (R11931, EC 1.8.7.3). Catalysed by heterodisulfide reductase subunit A2: Desal_0600; heterodisulfide reductase subunit B2: Desal_0601; heterodisulfide reductase subunit C2: Desal_0602.
Coenzyme M 7-mercaptoheptanoylthreonine-phosphate heterodisulfide => Coenzyme B + Coenzyme M. Coenzyme B + Coenzyme M + 2 Coenzyme F420 + 2 Reduced ferredoxin + 2 H+ <=> Coenzyme M 7-mercaptoheptanoylthreonine-phosphate heterodisulfide + 2 Reduced coenzyme F420 + 2 Oxidized ferredoxin (R11928, EC 1.8.98.4). Catalysed by heterodisulfide reductase subunit A2: Desal_0600; heterodisulfide reductase subunit B2: Desal_0601; heterodisulfide reductase subunit C2: Desal_0602.
Coenzyme M 7-mercaptoheptanoylthreonine-phosphate heterodisulfide => Coenzyme B + Coenzyme M. Coenzyme B + Coenzyme M + 2 Reduced ferredoxin + 2 H+ <=> Coenzyme M 7-mercaptoheptanoylthreonine-phosphate heterodisulfide + 2 Oxidized ferredoxin + 2 Hydrogen (R11943, EC 1.8.98.5). Catalysed by heterodisulfide reductase subunit A2: Desal_0600; heterodisulfide reductase subunit B2: Desal_0601; heterodisulfide reductase subunit C2: Desal_0602.
Coenzyme M 7-mercaptoheptanoylthreonine-phosphate heterodisulfide => Coenzyme B + Coenzyme M. Coenzyme B + Coenzyme M + 2 Reduced ferredoxin + 2 CO2 + 2 H+ <=> Coenzyme M 7-mercaptoheptanoylthreonine-phosphate heterodisulfide + 2 Oxidized ferredoxin + 2 Formate (R11944, EC 1.8.98.6). Catalysed by formate dehydrogenase (coenzyme F420) beta subunit: Desal_0598; heterodisulfide reductase subunit A2: Desal_0600; heterodisulfide reductase subunit B2: Desal_0601; heterodisulfide reductase subunit C2: Desal_0602.
D-Fructose 6-phosphate => D-Fructose 1,6-bisphosphate. ATP + D-Fructose 6-phosphate <=> ADP + D-Fructose 1,6-bisphosphate (R00756, EC 2.7.1.11). Catalysed by 6-phosphofructokinase 1: Desal_0013.
CO2 <=> CO. CO + H2O + 2 Oxidized ferredoxin <=> CO2 + 2 Reduced ferredoxin + 2 H+ (R07157, EC 1.2.7.4). Catalysed by anaerobic carbon-monoxide dehydrogenase iron sulfur subunit: Desal_1631; anaerobic carbon-monoxide dehydrogenase catalytic subunit: Desal_2508.
L-Serine => 5,10-Methylenetetrahydromethanopterin. L-Serine + 5,6,7,8-Tetrahydromethanopterin <=> 5,10-Methylenetetrahydromethanopterin + Glycine + H2O (R09099, EC 2.1.2.1). Catalysed by glycine hydroxymethyltransferase: Desal_0657, Desal_1305.
CO2 => Formate. Formate + NADP+ <=> CO2 + NADPH + H+ (R00134, EC 1.17.1.10). Catalysed by formate dehydrogenase (NADP+) beta subunit: Desal_1735.
Formate => CO2. Formate + NAD+ <=> H+ + CO2 + NADH (R00519, EC 1.17.1.9). Catalysed by formate dehydrogenase major subunit: Desal_1924, Desal_2659; formate dehydrogenase iron-sulfur subunit: Desal_1923, Desal_2658; formate dehydrogenase subunit gamma: Desal_0373.
CO2 => Formate. CO2 + Hydrogen <=> Formate (R12754, EC 1.17.98.5, 1.17.98.-). Catalysed by iron hydrogenase HydA2: Desal_0363; FeS-containing electron transfer protein: Desal_0362.
Formate => CO2. Formate + Coenzyme F420 <=> CO2 + Reduced coenzyme F420 (R10797, EC 1.17.98.3). Catalysed by formate dehydrogenase (coenzyme F420) beta subunit: Desal_0598.
Formylmethanofuran => Formate. Formylmethanofuran + H2O <=> Formate + Methanofuran (R08060, EC 1.2.7.12). Catalysed by formylmethanofuran dehydrogenase subunit E: Desal_0072, Desal_0380, Desal_2666.

## Compounds on the reference map, across all species
CO2; Pyruvate; Acetyl-CoA; Acetate; Oxaloacetate; Glycine; Glyoxylate; Formate; L-Serine; Formaldehyde; Phosphoenolpyruvate; L-Tyrosine; D-Fructose 6-phosphate; Tetrahydrofolate; Glycerone phosphate; D-Glyceraldehyde 3-phosphate; Methanol; 5,10-Methylenetetrahydrofolate; (S)-Malate; Hydroxypyruvate; Glycerone; 3-Phospho-D-glycerate; D-Ribulose 5-phosphate; Methylamine; Acetyl phosphate; D-Xylulose 5-phosphate; CO; D-Glycerate; 2-Oxoadipate; D-Fructose 1,6-bisphosphate; Tyramine; Dimethylamine; Trimethylamine; Sulfoacetaldehyde; 2-Phospho-D-glycerate; Methanofuran; Coenzyme F420; Formylmethanofuran; O-Phospho-L-serine; S-Formylglutathione; N-Methyl-L-glutamate; Reduced coenzyme F420; Trimethylamine N-oxide; 5,6,7,8-Tetrahydromethanopterin; 5-Formyl-5,6,7,8-tetrahydromethanopterin; Methane; 3-Phosphonooxypyruvate; Coenzyme M; 2-(Methylthio)ethanesulfonate; 5,10-Methenyltetrahydromethanopterin; L-Malyl-CoA; 5,10-Methylenetetrahydromethanopterin; 5-Methyl-5,6,7,8-tetrahydromethanopterin; Coenzyme B; 5-Amino-6-(1-D-ribitylamino)uracil; Coenzyme M 7-mercaptoheptanoylthreonine-phosphate heterodisulfide; 3-Sulfopyruvate; D-arabino-Hex-3-ulose 6-phosphate; (2R)-O-Phospho-3-sulfolactate; (2R)-3-Sulfolactate; S-(Hydroxymethyl)glutathione; (R)-(Homo)2-citrate; 2-Oxopimelate; 2-Oxosuberate; 7-Oxoheptanoic acid; 7-Mercaptoheptanoic acid; 7-Mercaptoheptanoylthreonine; (-)-threo-Iso(homo)2-citrate; (R)-(Homo)3-citrate; (-)-threo-Iso(homo)3-citrate; 5-Methyl-H4SPT; Tetrahydrosarcinapterin; Coenzyme F420-3; Coenzyme F420-1; Coenzyme F420-0; 7,8-Didemethyl-8-hydroxy-5-deazariboflavin; (2S)-Lactyl-2-diphospho-5'-guanosine; (2S)-2-Phospholactate; cis-(Homo)2-aconitate; cis-(Homo)3-aconitate; gamma-Glutamyltyramine; (5-Formylfuran-3-yl)methyl phosphate; [5-(Aminomethyl)furan-3-yl]methyl phosphate; [5-(Aminomethyl)furan-3-yl]methyl diphosphate; (4-{4-[2-(gamma-L-Glutamylamino)ethyl]phenoxymethyl}furan-2-yl)methanamine; 5-Amino-5-(4-hydroxybenzyl)-6-(D-ribitylimino)-5,6-dihydrouracil; Dehydro coenzyme F420-0; Enolpyruvoyl-2-diphospho-5'-guanosine

## Related pathways
Glycolysis / Gluconeogenesis; Pentose phosphate pathway; Glycine, serine and threonine metabolism; Lysine biosynthesis; Glyoxylate and dicarboxylate metabolism; Other carbon fixation pathways; Riboflavin metabolism; Folate biosynthesis; Nitrogen metabolism; Sulfur metabolism
